Organism: Massarina eburnea CBS 473.64. Proteins placed by automatic annotation (unreviewed entries).

Member: pyridoxal 5'-phosphate synthase (glutamine hydrolyzing) (EC 4.3.3.6). Genes: P280DRAFT_93623 (A0A6A6RQK9)
  aldehydo-D-ribose 5-phosphate + D-glyceraldehyde 3-phosphate + L-glutamine = pyridoxal 5'-phosphate + L-glutamate + phosphate + 3 H2O + H(+) [RHEA:31507]

Pathway: pyridoxal 5'-phosphate biosynthesis (cofactor biosynthesis) in Massarina eburnea CBS 473.64.
